A KEGG organism pathway
Organism: Aeromonas mytilicola subsp. aquatica (Prokaryotes > Bacteria > other Gammaproteobacteria > Aeromonas)
The steps and any description are KEGG's general ones. This genome's genes are matched to them by orthology.
Only part of this genome's gene assignments is listed here.

[Reactions]
* 4-Maleylacetoacetate <=> 4-Fumarylacetoacetate (R03181, EC 5.2.1.2). Catalysed by maleylacetoacetate isomerase: maiA (ACFWHB_08825).

Name of this pathway: Styrene degradation - Aeromonas mytilicola subsp. aquatica
KEGG pathway amyq00643
Class: Metabolism > Xenobiotics biodegradation and metabolism
